Organism: Oryza sativa Kitaake
Source: MapMan bin assignment (PLAZA 5.0)

Genes assigned to this bin (3):
- OsKitaake10g165815
- OsKitaake10g165834
- OsKitaake12g159200

MapMan bin: Protein biosynthesis > organelle machinery > plastidial ribosome > large ribosomal subunit proteome > component psRPL32
Identifier: 17.7.2.1.27
Parent bin: Protein biosynthesis > organelle machinery > plastidial ribosome > large ribosomal subunit proteome
